Glutathione biosynthesis in Setaria viridis

Class: Sulfur metabolism. Proteins placed by automatic annotation (unreviewed entries).

Sub-pathway: glutathione from L-cysteine and L-glutamate
Step 1 of 2: glutamate--cysteine ligase (EC 6.3.2.2). Genes: SEVIR_5G046900v2 (A0A4U6UDJ2), SEVIR_3G050100v2 (A0A4U6V5F8)
  L-cysteine + L-glutamate + ATP = gamma-L-glutamyl-L-cysteine + ADP + phosphate + H(+) [RHEA:13285]
Step 2 of 2: glutathione synthase (EC 6.3.2.3). Genes: SEVIR_3G365000v2 (A0A4U6VJN4), SEVIR_8G224100v2 (A0A4V6D3C5)
  gamma-L-glutamyl-L-cysteine + glycine + ATP = glutathione + ADP + phosphate + H(+) [RHEA:13557]
